Myo-inositol biosynthesis in Orenia metallireducens

Class: Polyol metabolism. Proteins placed by automatic annotation (unreviewed entries).

Sub-pathway: myo-inositol from D-glucose 6-phosphate
Step 2 of 2: inositol-phosphate phosphatase (EC 3.1.3.25). Genes: SAMN06265827_107138 (A0A285GH03)
  a myo-inositol phosphate + H2O = myo-inositol + phosphate [RHEA:24056]
